A KEGG organism pathway
Organism: Dactylosporangium fulvum (Prokaryotes > Bacteria > Actinomycetota > Dactylosporangium)
Derived from the reference map by orthology, which does not show that the pathway is active here.

Reaction sequence 1 (genes listed for only part of it):
Step 1: L-Tyrosine <=> 3-(4-Hydroxyphenyl)pyruvate. L-Tyrosine + 2-Oxoglutarate <=> 3-(4-Hydroxyphenyl)pyruvate + L-Glutamate (R00734, EC 2.6.1.1, 2.6.1.9). Catalysed by aspartate aminotransferase: Dfulv_32930, Dfulv_34685; histidinol-phosphate aminotransferase: hisC (Dfulv_01475), Dfulv_14585, Dfulv_38800, cobC (Dfulv_41140).
Step 2: 3-(4-Hydroxyphenyl)pyruvate => Homogentisate. 3-(4-Hydroxyphenyl)pyruvate + Oxygen <=> Homogentisate + CO2 (R02521, EC 1.13.11.27). Catalysed by 4-hydroxyphenylpyruvate dioxygenase: hppD (Dfulv_01490).
Step 3: Homogentisate => 4-Maleylacetoacetate. Homogentisate + Oxygen <=> 4-Maleylacetoacetate (R02519, EC 1.13.11.5). Catalysed by homogentisate 1,2-dioxygenase: Dfulv_01455.
Step 4: 4-Maleylacetoacetate => 4-Fumarylacetoacetate. Reaction R03181. No gene is listed for this step.
Step 5: 4-Fumarylacetoacetate => Acetoacetate + Fumarate. Acetoacetate + Fumarate <=> 4-Fumarylacetoacetate + H2O (R01364, EC 3.7.1.2). Catalysed by fumarylacetoacetase: fahA (Dfulv_01465).

Further reactions:
- 2,5-Dihydroxybenzoate => Maleylpyruvate. 2,5-Dihydroxybenzoate + Oxygen <=> Maleylpyruvate (R02656, EC 1.13.11.4). Catalysed by gentisate 1,2-dioxygenase: Dfulv_34420.
- Maleylpyruvate <=> 3-Fumarylpyruvate (R03868, EC 5.2.1.4). Catalysed by maleylpyruvate isomerase: Dfulv_09485.
- L-Tyrosine => 3,4-Dihydroxy-L-phenylalanine. L-Tyrosine + Hydrogen peroxide <=> 3,4-Dihydroxy-L-phenylalanine + H2O (R12611, EC 1.11.2.6). Catalysed by L-tyrosine peroxygenase: Dfulv_34100.
- 2,4-Dihydroxyhept-2-enedioate => Succinate semialdehyde. Succinate semialdehyde + Pyruvate <=> 2,4-Dihydroxyhept-2-enedioate (R01647, EC 4.1.2.52). Catalysed by 4-hydroxy-2-oxoheptanedioate aldolase: Dfulv_33645.
- Succinate semialdehyde => Succinate. Succinate semialdehyde + NAD+ + H2O <=> Succinate + NADH + H+ (R00713, EC 1.2.1.16). Catalysed by succinate-semialdehyde dehydrogenase / glutarate-semialdehyde dehydrogenase: Dfulv_14025, Dfulv_32280.
- Succinate semialdehyde => Succinate. Succinate semialdehyde + NADP+ + H2O <=> Succinate + NADPH + H+ (R00714, EC 1.2.1.16, 1.2.1.79). Catalysed by succinate-semialdehyde dehydrogenase / glutarate-semialdehyde dehydrogenase: Dfulv_14025, Dfulv_32280.
- 3,4-Dihydroxyphenylethyleneglycol <=> 3,4-Dihydroxymandelaldehyde. 3,4-Dihydroxyphenylethyleneglycol + NAD+ <=> 3,4-Dihydroxymandelaldehyde + NADH + H+ (R04880, EC 1.1.1.1). Catalysed by S-(hydroxymethyl)glutathione dehydrogenase / alcohol dehydrogenase: Dfulv_37530; acetaldehyde dehydrogenase / alcohol dehydrogenase: adhE (Dfulv_31120); alcohol dehydrogenase, propanol-preferring: Dfulv_27150.

Name of this pathway: Tyrosine metabolism - Dactylosporangium fulvum
KEGG pathway dfu00350
Class: Metabolism > Amino acid metabolism
